Fatty acid biosynthesis in Vagococcus lutrae LBD1

Class: Lipid metabolism. Proteins placed by automatic annotation (unreviewed entries).

Member: beta-ketoacyl-[acyl-carrier-protein] synthase III (EC 2.3.1.180). Genes: fabH (T233_00076, V6Q803)
  malonyl-[ACP] + acetyl-CoA + H(+) = 3-oxobutanoyl-[ACP] + CO2 + CoA [RHEA:12080]
Member: 3-oxoacyl-[acyl-carrier-protein] reductase (EC 1.1.1.100). Genes: T233_00072 (V6Q6E3)
  a (3R)-hydroxyacyl-[ACP] + NADP(+) = a 3-oxoacyl-[ACP] + NADPH + H(+) [RHEA:17397]
Member: beta-ketoacyl-[acyl-carrier-protein] synthase I (EC 2.3.1.41); beta-ketoacyl-[acyl-carrier-protein] synthase II (EC 2.3.1.179). Genes: T233_00071 (V6Q7Z9)
  a fatty acyl-[ACP] + malonyl-[ACP] + H(+) = a 3-oxoacyl-[ACP] + holo-[ACP] + CO2 [RHEA:22836]
  (9Z)-hexadecenoyl-[ACP] + malonyl-[ACP] + H(+) = 3-oxo-(11Z)-octadecenoyl-[ACP] + holo-[ACP] + CO2 [RHEA:55040]
Other members. Genes: T233_00070 (V6Q6P5), acpP (T233_00075, V6Q6Q1), acpP (T233_00774, V6QCA8)
